Ppp1ca
Organism: Rattus norvegicus (translated from human by orthology)
Modification: dephosphorylation
Protein name: Serine/threonine-protein phosphatase PP1-alpha catalytic subunit

Substrates and sites (the sources may list a subunit or partner of the modifying enzyme):
1. Akt1: Thr450 [SIGNOR; PMID 20186153]; Ser473 [DEPOD, SIGNOR; PMID 14633703]
2. Axin1: Ser75 [SIGNOR; PMID 17318175]; Ser77 [SIGNOR; PMID 17318175]; Ser217 [SIGNOR; PMID 17318175]; Ser468 [SIGNOR; PMID 17318175]
3. Brca1: Ser1380 [SIGNOR; PMID 17603999]; Ser1482 [SIGNOR; PMID 17603999]
4. Casp2: Ser164 [SIGNOR; PMID 19531356]
5. Ccnd3: Thr284 [SIGNOR; PMID 16331257]
6. Cdk9: Ser175 [DEPOD; PMID 18483222, 21533037]; Thr186 [DEPOD; PMID 18483222, 21533037]
7. Nos3: Thr494 [SIGNOR; PMID 19036824]
8. Ppp1ca: Thr320 [DEPOD; PMID 19396163]
9. Ptpn7: Ser44 [DEPOD; PMID 14613483]
10. Raf1: Ser259 [SIGNOR; PMID 16630891]
11. Stat3: Ser727 [SIGNOR; PMID 19440292]
12. Tp53: Ser15 [DEPOD, SIGNOR; PMID 15178317, 16501611]; Ser39 [DEPOD, SIGNOR; PMID 15178317, 16501611]
13. Trim28: Ser824 [SIGNOR; PMID 20424263]
14. Yap1: Ser112 [SIGNOR; PMID 21909427]; Ser127 [SIGNOR; PMID 21909427]